Riboflavin metabolism - Latimeria chalumnae (coelacanth)
KEGG pathway lcm00740
Organism: Latimeria chalumnae (coelacanth) (Eukaryotes > Animals > Fishes > Coelacanthiformes)
The steps and any description are KEGG's general ones. This genome's genes are matched to them by orthology.
Class: Metabolism > Metabolism of cofactors and vitamins

[Reactions]
Riboflavin => FMN. ATP + Riboflavin <=> ADP + FMN (R00549, EC 2.7.1.26). Catalysed by riboflavin kinase: RFK (102356712).
FMN => FAD. ATP + FMN <=> Diphosphate + FAD (R00161, EC 2.7.7.2). Catalysed by FAD synthetase: FLAD1 (102359070).
FMN => Riboflavin. FMN + H2O <=> Riboflavin + Orthophosphate (R00548, EC 3.1.3.2). Catalysed by tartrate-resistant acid phosphatase type 5: ACP5A (102355728); low molecular weight phosphotyrosine protein phosphatase: ACP1 (102355695); lysosomal acid phosphatase: ACP2 (102349502).
Riboflavin => Reduced riboflavin. Reduced riboflavin + NADP+ <=> Riboflavin + NADPH + H+ (R05707, EC 1.5.1.30). Catalysed by biliverdin reductase / flavin reductase: BLVRB (102358034).
FAD => FMN. FAD + H2O <=> AMP + FMN (R00160, EC 3.6.1.9). Catalysed by ectonucleotide pyrophosphatase/phosphodiesterase family member 1/3: ENPP3 (102348812), ENPP1 (102348989).
FAD => FADH2. FAD + NADPH + H+ <=> FADH2 + NADP+ (R09520, EC 1.5.1.30). Catalysed by biliverdin reductase / flavin reductase: BLVRB.
